A KEGG organism pathway
Organism: Micrococcus luteus (Prokaryotes > Bacteria > Actinomycetota > Micrococcus)
The steps and any description are KEGG's general ones. This genome's genes are matched to them by orthology.

Reaction sequence 1
1. Pyruvate + Thiamin diphosphate => 2-(alpha-Hydroxyethyl)thiamine diphosphate. Pyruvate + Thiamin diphosphate <=> 2-(alpha-Hydroxyethyl)thiamine diphosphate + CO2 (R00014, EC 1.2.4.1). Catalysed by pyruvate dehydrogenase E1 component: Mlut_09340.
2. 2-(alpha-Hydroxyethyl)thiamine diphosphate + Enzyme N6-(lipoyl)lysine <=> [Dihydrolipoyllysine-residue acetyltransferase] S-acetyldihydrolipoyllysine + Thiamin diphosphate (R03270, EC 1.2.4.1). Catalysed by pyruvate dehydrogenase E1 component: Mlut_09340.
3. [Dihydrolipoyllysine-residue acetyltransferase] S-acetyldihydrolipoyllysine <=> Acetyl-CoA + Enzyme N6-(dihydrolipoyl)lysine. Acetyl-CoA + Enzyme N6-(dihydrolipoyl)lysine <=> CoA + [Dihydrolipoyllysine-residue acetyltransferase] S-acetyldihydrolipoyllysine (R02569, EC 2.3.1.12). Catalysed by pyruvate dehydrogenase E2 component (dihydrolipoyllysine-residue acetyltransferase): Mlut_13330.
* Alternative to steps 1-3: Pyruvate => Acetyl-CoA. Pyruvate + CoA + NAD+ <=> Acetyl-CoA + CO2 + NADH + H+ (R00209, EC 1.2.1.104). Catalysed by pyruvate dehydrogenase E1 component: Mlut_09340; dihydrolipoyl dehydrogenase: Mlut_13320; pyruvate dehydrogenase E2 component (dihydrolipoyllysine-residue acetyltransferase): Mlut_13330.
4. Enzyme N6-(dihydrolipoyl)lysine <=> Enzyme N6-(lipoyl)lysine. Enzyme N6-(dihydrolipoyl)lysine + NAD+ <=> Enzyme N6-(lipoyl)lysine + NADH + H+ (R07618, EC 1.8.1.4). Catalysed by dihydrolipoyl dehydrogenase: Mlut_13320.

Reaction sequence 2
1. Acetyl-CoA <=> Acetyl phosphate. Acetyl-CoA + Orthophosphate <=> CoA + Acetyl phosphate (R00230, EC 2.3.1.8). Catalysed by phosphate acetyltransferase: Mlut_01780.
2. Acetyl phosphate <=> Acetate. ATP + Acetate <=> ADP + Acetyl phosphate (R00315, EC 2.7.2.1). Catalysed by acetate kinase: Mlut_01770.

Further reactions
* Oxaloacetate <=> (S)-Malate. (S)-Malate + NAD+ <=> Oxaloacetate + NADH + H+ (R00342, EC 1.1.1.37). Catalysed by malate dehydrogenase: Mlut_00950.
* Phosphoenolpyruvate => Pyruvate. ATP + Pyruvate <=> ADP + Phosphoenolpyruvate (R00200, EC 2.7.1.40). Catalysed by pyruvate kinase: Mlut_11020, Mlut_15310.
* Acetate <=> Acetyl adenylate. ATP + Acetate <=> Diphosphate + Acetyl adenylate (R00316, EC 6.2.1.1). Catalysed by acetyl-CoA synthetase: Mlut_02430, Mlut_02890, Mlut_18230, Mlut_20370.
* Acetyl adenylate <=> Acetyl-CoA. Acetyl adenylate + CoA <=> AMP + Acetyl-CoA (R00236, EC 6.2.1.1). Catalysed by acetyl-CoA synthetase: Mlut_02430, Mlut_02890, Mlut_18230, Mlut_20370.
* Acetyl-CoA => Acetoacetyl-CoA. 2 Acetyl-CoA <=> CoA + Acetoacetyl-CoA (R00238, EC 2.3.1.9). Catalysed by acetyl-CoA C-acetyltransferase: Mlut_07600, Mlut_11720.
* Acetyl-CoA => (S)-Malate. (S)-Malate + CoA <=> Acetyl-CoA + H2O + Glyoxylate (R00472, EC 2.3.3.9). Catalysed by malate synthase: Mlut_02090.
* Pyruvate => Oxaloacetate. ATP + Pyruvate + HCO3- <=> ADP + Orthophosphate + Oxaloacetate (R00344, EC 6.4.1.1). Catalysed by pyruvate carboxylase: Mlut_13810.
* Pyruvate => Acetate. Pyruvate + Ubiquinone + H2O <=> Acetate + Ubiquinol + CO2 (R03145, EC 1.2.5.1). Catalysed by pyruvate dehydrogenase (quinone): Mlut_02710.
* Acetate <=> Acetyl-CoA. Succinyl-CoA + Acetate <=> Acetyl-CoA + Succinate (R10343, EC 2.8.3.18). Catalysed by succinyl-CoA:acetate CoA-transferase: Mlut_15880.
* Acetyl-CoA => Malonyl-CoA. ATP + Acetyl-CoA + HCO3- <=> ADP + Orthophosphate + Malonyl-CoA (R00742, EC 6.4.1.2). Catalysed by acetyl-CoA/propionyl-CoA/long-chain acyl-CoA carboxylase, biotin carboxylase, biotin carboxyl carrier protein: Mlut_05670, Mlut_19240.
* Acetyl-CoA => alpha-Isopropylmalate. alpha-Isopropylmalate + CoA <=> Acetyl-CoA + 3-Methyl-2-oxobutanoic acid + H2O (R01213, EC 2.3.3.13). Catalysed by 2-isopropylmalate synthase: Mlut_12300.
* Phosphoenolpyruvate => Pyruvate. Nucleoside triphosphate + Pyruvate <=> NDP + Phosphoenolpyruvate (R02320, EC 2.7.1.40). Catalysed by pyruvate kinase: Mlut_11020, Mlut_15310.
* Oxaloacetate <=> Phosphoenolpyruvate. GTP + Oxaloacetate <=> GDP + Phosphoenolpyruvate + CO2 (R00431, EC 4.1.1.32). Catalysed by phosphoenolpyruvate carboxykinase (GTP): Mlut_03380.
* Oxaloacetate <=> Phosphoenolpyruvate. ITP + Oxaloacetate <=> IDP + Phosphoenolpyruvate + CO2 (R00726, EC 4.1.1.32). Catalysed by phosphoenolpyruvate carboxykinase (GTP): Mlut_03380.
* (S)-Malate <=> Fumarate. (S)-Malate <=> Fumarate + H2O (R01082, EC 4.2.1.2). Catalysed by fumarate hydratase, class II: Mlut_05170.
* (S)-Malate <=> Oxaloacetate. (S)-Malate + FAD <=> Oxaloacetate + FADH2 (R01257, EC 1.1.5.4). Catalysed by malate dehydrogenase (quinone): Mlut_08440.
* (S)-Lactate <=> Pyruvate. (S)-Lactate + NAD+ <=> Pyruvate + NADH + H+ (R00703, EC 1.1.1.27). Catalysed by L-lactate dehydrogenase: Mlut_21510.
* Acetaldehyde <=> Acetate. Acetaldehyde + NAD+ + H2O <=> Acetate + NADH + H+ (R00710, EC 1.2.1.3). Catalysed by aldehyde dehydrogenase (NAD+): Mlut_01050.
* Acetaldehyde <=> Acetate. Acetaldehyde + NADP+ + H2O <=> Acetate + NADPH + H+ (R00711, EC 1.2.1.-). Catalysed by aldehyde dehydrogenase: Mlut_21440.
* Ethanol <=> Acetaldehyde. Ethanol + NAD+ <=> Acetaldehyde + NADH + H+ (R00754, EC 1.1.1.1). Catalysed by alcohol dehydrogenase, propanol-preferring: Mlut_21430, Mlut_22590.

Compounds on the reference map, across all species
Pyruvate; Acetyl-CoA; Acetate; Oxaloacetate; Succinate; Formate; Thiamin diphosphate; Phosphoenolpyruvate; Malonyl-CoA; Acetaldehyde; Fumarate; (S)-Malate; (S)-Lactate; Acetyl phosphate; (R)-Lactate; Acetoacetyl-CoA; (S)-Lactaldehyde; Ethanol; Methylglyoxal; (R)-Lactaldehyde; (R)-2-Hydroxybutane-1,2,4-tricarboxylate; (R)-2-Ethylmalate; alpha-Isopropylmalate; Acetylenedicarboxylate; (R)-S-Lactoylglutathione; 2-Hydroxyethylenedicarboxylate; 2-(alpha-Hydroxyethyl)thiamine diphosphate; Acetyl adenylate; 2-Propylmalate; Enzyme N6-(lipoyl)lysine; Enzyme N6-(dihydrolipoyl)lysine; [Dihydrolipoyllysine-residue acetyltransferase] S-acetyldihydrolipoyllysine

The pathway described above: Pyruvate metabolism - Micrococcus luteus
KEGG pathway mlu00620
Class: Metabolism > Carbohydrate metabolism

Modules complete in this genome
* Phosphate acetyltransferase-acetate kinase pathway, acetyl-CoA => acetate (M00579)
* Pyruvate oxidation, pyruvate => acetyl-CoA (M00307)

Related pathways
* Glycolysis / Gluconeogenesis; Citrate cycle (TCA cycle); Fatty acid biosynthesis; Alanine, aspartate and glutamate metabolism; Glycine, serine and threonine metabolism; Valine, leucine and isoleucine biosynthesis; Lysine biosynthesis; Glyoxylate and dicarboxylate metabolism; Propanoate metabolism; Butanoate metabolism; Nicotinate and nicotinamide metabolism
